Organism: Desulfomarina profundi KT2, genome GCF_019703855.1 (Thermodesulfobacteriota); 3 of 8 orthologous groups of one pathway present.

- Rpe, Ribulose-5-phosphate 3-epimerase (COG0036; EC 5.1.3.1): LO777_RS00175 (WP_228855580.1, 229 aa)
  D-ribulose 5-phosphate = D-xylulose 5-phosphate
- RpiB, Ribose 5-phosphate isomerase B (COG0698; EC 5.3.1.6): LO777_RS05555 (WP_228856546.1, 145 aa)
  aldehydo-D-ribose 5-phosphate = D-ribulose 5-phosphate
- TalB, Transaldolase (COG0176; EC 2.2.1.2): LO777_RS11300 (WP_228854009.1, 328 aa)
  D-sedoheptulose 7-phosphate + D-glyceraldehyde 3-phosphate = D-erythrose 4-phosphate + beta-D-fructose 6-phosphate
Not found in this genome: Zwf (COG0364), Pgl (COG0363), Gnd (COG0362), RpiA (COG0120), TktA (COG0021)

Pathway or system: Pentose phosphate pathway.
